Organism: Cardamine hirsuta
Source: MapMan bin assignment (PLAZA 5.0)

Genes assigned to this bin (7):
CARHR008870, CARHR045940, CARHR056010, CARHR157380, CARHR257790, CARHR257820, CARHR277320

MapMan bin: RNA biosynthesis > transcriptional regulation > NF-Y transcription factor complex > component NF-YC
Identifier: 15.5.49.3
Parent bin: RNA biosynthesis > transcriptional regulation > NF-Y transcription factor complex
